# PGAM5
Organism: Homo sapiens
Evidence: text mining, prediction, high-throughput screens or automatic expansion of pathway diagrams; not curated as such by hand
Identifier: Q96HS1
Protein name: Serine/threonine-protein phosphatase PGAM5, mitochondrial

Text-mined or predicted regulation:
Transcription factors without a cited paper, each regulates transcription of PGAM5: EGR1 [PAZAR, DoRothEA confidence D]; ELK1 [ARACNe-GTEx, ReMap, DoRothEA confidence C]; HSF1 [ENCODE-proximal]